Organism: Chenopodium quinoa
Source: MapMan bin assignment (PLAZA 5.0)

Genes assigned to this bin (4):
- LOC110682442 (ADP-ribosylation factor-like protein 8a)
- LOC110717102 (ADP-ribosylation factor-like protein 8a)
- LOC110735142 (ADP-ribosylation factor-like protein 8c)
- LOC110739009 (ADP-ribosylation factor-like protein 8c)

MapMan bin: External stimuli response > virus > tobamovirus multiplication > small GTPase (ARL8)
Identifier: 26.11.2.4
Parent bin: External stimuli response > virus > tobamovirus multiplication
